Molybdopterin biosynthesis in Virgibacillus phasianinus

Class: Cofactor biosynthesis. Proteins placed by automatic annotation (unreviewed entries).

Member: molybdopterin molybdotransferase (EC 2.10.1.1). Genes: CFK37_16635 (A0A220U685)
  adenylyl-molybdopterin + molybdate = Mo-molybdopterin + AMP + H(+) [RHEA:35047]
Member: GTP 3',8-cyclase (EC 4.1.99.22). Genes: moaA (CFK37_16630, A0A220U6C1)
  GTP + AH2 + S-adenosyl-L-methionine = (8S)-3',8-cyclo-7,8-dihydroguanosine 5'-triphosphate + 5'-deoxyadenosine + L-methionine + A + H(+) [RHEA:49576]
Member: cyclic pyranopterin monophosphate synthase (EC 4.6.1.17). Genes: moaC (CFK37_02995, A0A220TZ15)
  (8S)-3',8-cyclo-7,8-dihydroguanosine 5'-triphosphate = cyclic pyranopterin phosphate + diphosphate [RHEA:49580]
Other members. Genes: moaD (CFK37_00630, A0A220TXV0), CFK37_12765 (A0A220U5F3)
